Proteasome - Euwallacea similis
KEGG pathway esim03050
Organism: Euwallacea similis (Eukaryotes > Animals > Insects > Coleoptera)
The steps and any description are KEGG's general ones. This genome's genes are matched to them by orthology.
Class: Genetic Information Processing > Folding, sorting and degradation

The proteasome is a protein-destroying apparatus involved in many essential cellular functions, such as regulation of cell cycle, cell differentiation, signal transduction pathways, antigen processing for appropriate immune responses, stress signaling, inflammatory responses, and apoptosis. It is capable of degrading a variety of cellular proteins in a rapid and timely fashion and most substrate proteins are modified by ubiquitin before their degradation by the proteasome. The proteasome is a large protein complex consisting of a proteolytic core called the 20S particle and ancillary factors that regulate its activity in various ways. The most common form is the 26S proteasome containing one 20S core particle and two 19S regulatory particles that enable the proteasome to degrade ubiquitinated proteins by an ATP-dependent mechanism. Another form is the immunoproteasome containing two 11S regulatory particles, PA28 alpha and PA28 beta, which are induced by interferon gamma under the conditions of intensified immune response. Other regulatory particles include PA28 gamma and PA200. Although PA28 gamma also belongs to a family of activators of the 20S proteasome, it is localized within the nucleus and forms a homoheptamer. PA28 gamma has been implicated in the regulation of cell cycle progression and apoptosis. PA200 has been identified as a large nuclear protein that stimulates proteasomal hydrolysis of peptides.

Genes
- Rpn3 (136408920): (RefSeq) probable 26S proteasome non-ATPase regulatory subunit 3 [K03033]
- 136414994: 26S proteasome non-ATPase regulatory subunit 9 [K06693]
- Rpn5 (136409221): (RefSeq) 26S proteasome non-ATPase regulatory subunit 12 [K03035]
- Rpn6 (136408625): (RefSeq) 26S proteasome non-ATPase regulatory subunit 11 [K03036]
- Rpn7 (136410584): (RefSeq) 26S proteasome non-ATPase regulatory subunit 6 [K03037]
- Rpn8 (136416122): (RefSeq) 26S proteasome non-ATPase regulatory subunit 7 [K03038]
- Rpn9 (136412773): (RefSeq) 26S proteasome non-ATPase regulatory subunit 13 [K03039]
- Rpn11 (136410577): (RefSeq) 26S proteasome non-ATPase regulatory subunit 14 [K03030]
- 136408123: 26S proteasome non-ATPase regulatory subunit 8-like [K03031]
- Rpn10 (136418383): (RefSeq) 26S proteasome non-ATPase regulatory subunit 4 [K03029]
- Rpn1 (136410549): (RefSeq) 26S proteasome non-ATPase regulatory subunit 2 [K03028]
- 136419384: 26S proteasome non-ATPase regulatory subunit 2-like [K03028]
- Rpn2 (136415911): (RefSeq) 26S proteasome non-ATPase regulatory subunit 1 [K03032]
- Rpn13 (136408296): (RefSeq) proteasomal ubiquitin receptor ADRM1 isoform X1 [K06691]
- Rpt1 (136408932): (RefSeq) 26S proteasome regulatory subunit 7 [K03061]
- Rpt2 (136416043): (RefSeq) 26S proteasome regulatory subunit 4 [K03062]
- Rpt6 (136408232): (RefSeq) 26S proteasome regulatory subunit 8 [K03066]
- Rpt4 (136415666): (RefSeq) 26S proteasome regulatory subunit 10B [K03064]
- Rpt5 (136408602): (RefSeq) 26S proteasome regulatory subunit 6A-B [K03065]
- Rpt3 (136413269): (RefSeq) 26S proteasome regulatory subunit 6B [K03063]
- REG (136411785): (RefSeq) proteasome activator complex subunit 3 [K06698]
- 136411186: proteasome activator complex subunit 4B-like [K06699]
- 136420183: proteasome subunit alpha type-6-like [K02730; EC 3.4.25.1]
- Prosalpha2 (136410467): (RefSeq) proteasome subunit alpha type-2 [K02726; EC 3.4.25.1]
- Prosalpha3 (136411161): (RefSeq) proteasome subunit alpha type-4 isoform X1 [K02728; EC 3.4.25.1]
- 136419535: proteasome subunit alpha type-7-1-like [K02731; EC 3.4.25.1]
- Prosalpha5 (136408732): (RefSeq) proteasome subunit alpha type-5 [K02729; EC 3.4.25.1]
- Prosalpha6 (136415358): (RefSeq) proteasome subunit alpha type-1 [K02725; EC 3.4.25.1]
- Prosalpha7 (136412932): (RefSeq) proteasome subunit alpha type-3 [K02727; EC 3.4.25.1]
- Prosbeta1 (136420181): (RefSeq) proteasome subunit beta type-6 [K02738; EC 3.4.25.1]
- Prosbeta2 (136416331): (RefSeq) proteasome subunit beta type-7 [K02739; EC 3.4.25.1]
- Prosbeta3 (136416593): (RefSeq) proteasome subunit beta type-3 [K02735; EC 3.4.25.1]
- 136417585: proteasome subunit beta type-2-like [K02734; EC 3.4.25.1]
- 136410946: proteasome subunit beta type-5-like [K02737; EC 3.4.25.1]
- Prosbeta6 (136415623): (RefSeq) proteasome subunit beta type-1 [K02732; EC 3.4.25.1]
- Prosbeta7 (136408544): (RefSeq) proteasome subunit beta type-4 [K02736; EC 3.4.25.1]
- PI31 (136416204): (RefSeq) proteasome inhibitor PI31 subunit [K06700]
